Eukaryotic Translation Elongation

Organism: Caenorhabditis elegans
Source: Reactome R-CEL-156842; GO: translational elongation (GO:0006414)

Inferred computationally, by protein orthology, from the curated human pathway; names of forms and residue numbers follow that pathway's proteins.

Parent pathway: Translation
Sub-pathways:
- Peptide chain elongation

References, PMID: 15189156, 9265629

Genes (sub-pathways included) (1): eef-2